Clusters of the STRING functional association network
Organism: Klebsiella pneumoniae subsp. pneumoniae HS11286
Each line gives the genes, then the name.

ispH, ispE, ispG, ispF, ispD -> Isopentenyl diphosphate metabolic process
menA, AEW59811.1, xseB, xseA, AEW63434.1 -> Polyprenyl synthetase, and Exodeoxyribonuclease VII complex
rsd, AEW60308.1, AEW62334.1, rpoS, AEW62877.1, pcm, surE, AEW62884.1 -> Mixed, incl. Peptidase family M23, and 5-nucleotidase activity
murI, AEW58882.1, purD, purH, purA, pyrI, pyrB, carA, carB, guaC, AEW59558.1, gpt, apt, adk, AEW59902.1, purK, purE, folD, AEW60010.1, pyrD, AEW60649.1, AEW60650.1, AEW60714.1, pyrF, AEW61431.1, AEW61468.1, add, purU, purT, AEW62219.1, purF, AEW62470.1, purC, AEW62591.1, purM, purN, guaA, AEW62606.1, AEW62607.1, purL, AEW63109.1, AEW63156.1, AEW63709.1, pyrE -> Ribonucleoside monophosphate biosynthetic process, and Glutamine amidotransferase domain containing protein ChyE-like
AEW58882.1, purD, purH, purA, pyrI, pyrB, carA, carB, purK, purE, folD, pyrD, AEW60649.1, AEW60650.1, AEW60714.1, pyrF, purU, purT, purF, AEW62470.1, purC, AEW62591.1, purM, purN, purL, AEW63109.1, pyrE -> Ribonucleoside monophosphate biosynthetic process, and Tetrahydrofolate interconversion
purD, purH, purA, purK, purE, AEW60714.1, purT, purF, purC, purM, purN, purL -> De novo IMP biosynthetic process
purD, purH, purF, purM, purN, purL -> De novo IMP biosynthetic process
AEW58882.1, pyrI, pyrB, carA, carB, pyrD, pyrF, pyrE -> Pyrimidine biosynthesis
guaC, AEW59558.1, gpt, apt, adk, AEW59902.1, AEW61431.1, AEW61468.1, add, AEW62219.1, guaA, AEW62606.1, AEW62607.1 -> Mixed, incl. Purine nucleotide salvage, and IMP dehydrogenase/GMP reductase
AEW59558.1, gpt, apt, adk, AEW59902.1, add -> Purine salvage, and AMP salvage
AEW58787.1, AEW58870.1, AEW59026.1, AEW59150.1, rsmC, AEW59380.1, AEW59381.1, deoC, deoA, deoB, deoD, rihC, AEW59786.1, AEW60173.1, deoC-2, rbsK-3, rihA, amn, udk, cdd, upp, AEW62913.1 -> Mixed, incl. Nucleotide catabolic process, and pfkB family carbohydrate kinase
AEW58787.1, AEW58870.1, AEW59026.1, AEW59150.1, deoC, deoA, deoB, deoD, rihC, AEW59786.1, AEW60173.1, deoC-2, rbsK-3, rihA, udk, cdd, upp -> Mixed, incl. Nucleotide catabolic process, and pfkB family carbohydrate kinase
AEW58787.1, AEW58870.1, AEW59150.1, deoC, deoA, deoB, deoD, deoC-2, rihA, udk, cdd, upp -> Nucleotide catabolic process, and UMP salvage
AEW58870.1, rihA, udk, cdd, upp -> UMP salvage, and Ribonucleoside hydrolase-like
deoC, deoA, deoB, deoD, deoC-2 -> Deoxyribose-phosphate aldolase, and Metalloenzyme
AEW59026.1, rihC, AEW59786.1, AEW60173.1, rbsK-3 -> pfkB family carbohydrate kinase, and Ribonucleoside hydrolase-like
rsmC, AEW59380.1, AEW59381.1, amn, AEW62913.1 -> AMP nucleosidase activity, and 5-nucleotidase activity
AEW59455.1, rnhB, AEW59631.1, AEW59632.1, tilS, rnhA, mltG, tmk, AEW60675.1, AEW61666.1, AEW61682.1, AEW61894.1, AEW62406.1, AEW62407.1, AEW62408.1, tadA, AEW62775.1, nrdI, AEW62777.1, AEW62778.1, thyA, AEW63840.1, dut, slmA -> Mixed, incl. Deoxyribonucleotide biosynthetic process, and RNA-DNA hybrid ribonuclease activity
AEW59455.1, rnhB, rnhA, mltG, tmk, AEW60675.1, AEW61894.1, thyA, AEW63840.1, dut, slmA -> Mixed, incl. Deoxyribonucleoside monophosphate metabolic process, and RNA-DNA hybrid ribonuclease activity
AEW59455.1, rnhB, rnhA, tmk, AEW61894.1, thyA -> dTTP biosynthetic process, and RNA-DNA hybrid ribonuclease activity
AEW61666.1, AEW62406.1, AEW62407.1, AEW62408.1, AEW62775.1, nrdI, AEW62777.1, AEW62778.1 -> Ribonucleoside-diphosphate reductase complex, and Carbapenem biosynthesis
AEW59003.1, AEW59004.1, ade, AEW62314.1, AEW63986.1, AEW63987.1, AEW63988.1 -> Mixed, incl. Azaguanine-like transporters, and Adenine metabolic process
nudC, AEW59396.1, AEW59519.1, AEW59528.1, AEW59907.1, nadD, nadA, AEW60285.1, pncB, cobB, AEW60792.1, AEW60805.1, nadE, AEW61128.1, AEW61129.1, AEW61130.1, AEW61131.1, AEW61132.1, AEW61133.1, AEW61210.1, AEW62418.1, AEW62669.1, nadK, AEW62801.1, mutM -> Pyridine nucleotide metabolic process, and Mutator MutT-like
nudC, AEW59396.1, AEW59519.1, AEW59528.1, AEW59907.1, nadD, nadA, AEW60285.1, pncB, cobB, AEW60792.1, AEW60805.1, nadE, AEW61210.1, AEW62418.1, AEW62669.1, AEW62801.1, mutM -> Pyridine nucleotide biosynthetic process, and Mutator MutT-like
nudC, AEW59396.1, AEW59907.1, nadD, pncB, cobB, AEW60792.1, nadE, AEW61210.1, AEW62418.1, AEW62801.1 -> Pyridine nucleotide biosynthetic process, and NAD catabolic process
AEW59396.1, nadD, pncB, cobB, AEW60792.1, nadE -> NAD biosynthetic process, and NAD+ binding
AEW61128.1, AEW61129.1, AEW61130.1, AEW61131.1, AEW61132.1, AEW61133.1, nadK -> Mixed, incl. NAD(P)+ transhydrogenase activity, and NAD+ kinase activity
AEW58717.1, AEW58767.1, fieF, AEW58827.1, AEW59002.1, dsbD, msrA, AEW59685.1, AEW59791.1, AEW59910.1, AEW59916.1, AEW60122.1, AEW60185.1, AEW60186.1, AEW60187.1, AEW60286.1, AEW60402.1, AEW60496.1, AEW60771.1, msrB, AEW61277.1, AEW61457.1, AEW61564.1, AEW61650.1, AEW61664.1, AEW61749.1, AEW61750.1, AEW61751.1, AEW61752.1, AEW61753.1, ccmE, AEW61755.1, ccmC, AEW61757.1, ccmA, AEW61759.1, AEW61760.1, AEW61761.1, AEW61924.1, dsbB, AEW62454.1, AEW62455.1, AEW62456.1, AEW62457.1, AEW62458.1, AEW62459.1, AEW62675.1, AEW63087.1, AEW63097.1, AEW63098.1, AEW63099.1, AEW63100.1, AEW63278.1, AEW63687.1, AEW63719.1, AEW63720.1, AEW63797.1 -> Thioredoxin-like superfamily, and Cytochrome complex assembly
AEW58717.1, AEW58767.1, fieF, AEW58827.1, dsbD, msrA, AEW59791.1, AEW59910.1, AEW59916.1, AEW60185.1, AEW60186.1, AEW60187.1, AEW60286.1, AEW60496.1, msrB, AEW61277.1, AEW61457.1, AEW61664.1, AEW61749.1, AEW61750.1, AEW61751.1, AEW61752.1, AEW61753.1, ccmE, AEW61755.1, ccmC, AEW61757.1, ccmA, AEW61759.1, AEW61760.1, AEW61761.1, dsbB, AEW62675.1, AEW63087.1, AEW63097.1, AEW63098.1, AEW63099.1, AEW63100.1, AEW63278.1, AEW63687.1, AEW63719.1 -> Mixed, incl. Cytochrome complex assembly, and Redox-active center
AEW58717.1, AEW58767.1, fieF, AEW58827.1, dsbD, msrA, AEW59791.1, AEW59910.1, AEW59916.1, AEW60185.1, AEW60186.1, AEW60187.1, AEW60286.1, AEW60496.1, msrB, AEW61457.1, AEW61664.1, dsbB, AEW62675.1, AEW63087.1, AEW63097.1, AEW63098.1, AEW63099.1, AEW63100.1, AEW63278.1, AEW63687.1, AEW63719.1 -> Thioredoxin domain, and Redox-active center
AEW58767.1, fieF, AEW58827.1, AEW59791.1, AEW59910.1, AEW59916.1, AEW60186.1, AEW60187.1, AEW60286.1, AEW60496.1, AEW61457.1, AEW61664.1, AEW62675.1, AEW63278.1, AEW63687.1, AEW63719.1 -> Mixed, incl. Thioredoxin domain, and Superoxide metabolic process
AEW58827.1, AEW59791.1, AEW60186.1, AEW60187.1, AEW60496.1, AEW61457.1 -> Alkyl hydroperoxide reductase subunit C/ Thiol specific antioxidant, and Pyridine nucleotide-disulphide oxidoreductase, class-II, active site
AEW58767.1, AEW59910.1, AEW60286.1, AEW61664.1, AEW63278.1, AEW63687.1 -> P-type ATPase, subfamily IB, and Superoxide dismutase activity
AEW58717.1, dsbD, msrA, AEW60185.1, msrB, dsbB, AEW63087.1, AEW63097.1, AEW63098.1, AEW63099.1, AEW63100.1 -> Thioredoxin, conserved site, and Oxidoreductase activity, acting on a sulfur group of donors, disulfide as acceptor
msrA, msrB, AEW63097.1, AEW63098.1, AEW63099.1, AEW63100.1 -> Mixed, incl. Oxidoreductase activity, acting on a sulfur group of donors, disulfide as acceptor, and DsbD gamma
AEW58717.1, dsbD, AEW60185.1, dsbB, AEW63087.1 -> Disulphide bond isomerase, DsbC/G, and DsbD gamma
AEW61749.1, AEW61750.1, AEW61751.1, AEW61752.1, AEW61753.1, ccmE, AEW61755.1, ccmC, AEW61757.1, ccmA -> Cytochrome complex assembly
AEW61749.1, AEW61750.1, AEW61751.1, AEW61752.1, AEW61753.1 -> Cytochrome complex assembly
ccmE, AEW61755.1, ccmC, AEW61757.1, ccmA -> Cytochrome c-type biogenesis
AEW59002.1, AEW59685.1, AEW60122.1, AEW60402.1, AEW60771.1, AEW61564.1, AEW61650.1, AEW61924.1, AEW62454.1, AEW62455.1, AEW62456.1, AEW62457.1, AEW62458.1, AEW62459.1, AEW63720.1, AEW63797.1 -> Glutathione S-transferase, N-terminal, and Glutathione peroxidase
